Organism: Solanum tuberosum
Source: MapMan bin assignment (Mercator4 v7, UniTato)

Genes assigned to this bin (1):
- Soltu.DM.01G040450

MapMan bin: Protein biosynthesis > organellar translation machinery > mitochondrial ribosome biogenesis > small ribosomal subunit proteome > component *(mS87)
Identifier: 17.6.1.3.36
Parent bin: Protein biosynthesis > organellar translation machinery > mitochondrial ribosome biogenesis > small ribosomal subunit proteome
